Organism: Negativicoccus succinicivorans. Proteins placed by automatic annotation (unreviewed entries).

Sub-pathway: L-homoserine from L-aspartate
Step 1 of 3: aspartate kinase (EC 2.7.2.4). Genes: HNR45_000275 (A0A841R0I1)
  L-aspartate + ATP = 4-phospho-L-aspartate + ADP [RHEA:23776]
Step 2 of 3: aspartate-semialdehyde dehydrogenase (EC 1.2.1.11). Genes: asd (HNR45_000202, A0A841R266)
  L-aspartate 4-semialdehyde + phosphate + NADP(+) = 4-phospho-L-aspartate + NADPH + H(+) [RHEA:24284]
Step 3 of 3: homoserine dehydrogenase (EC 1.1.1.3). Genes: HNR45_000229 (A0A841R249)
  L-homoserine + NADP(+) = L-aspartate 4-semialdehyde + NADPH + H(+) [RHEA:15761]

Sub-pathway: L-methionine from L-homocysteine (MetH route)
Step 1 of 1: methionine synthase (EC 2.1.1.13). Genes: HNR45_000728 (A0A841R1C9)
  (6S)-5-methyl-5,6,7,8-tetrahydrofolate + L-homocysteine = (6S)-5,6,7,8-tetrahydrofolate + L-methionine [RHEA:11172]

Pathway: L-methionine biosynthesis via de novo pathway (amino-acid biosynthesis) in Negativicoccus succinicivorans.
